# Carotenoid biosynthesis - Poriferisphaera corsica
KEGG pathway pcor00906
Organism: Poriferisphaera corsica (Prokaryotes > Bacteria > Planctomycetota > Poriferisphaera)
The steps and any description are KEGG's general ones. This genome's genes are matched to them by orthology.
Class: Metabolism > Metabolism of terpenoids and polyketides

## Reactions
- Geranylgeranyl diphosphate => Prephytoene diphosphate. 2 Geranylgeranyl diphosphate <=> Diphosphate + Prephytoene diphosphate (R02065, EC 2.5.1.32). Catalysed by 15-cis-phytoene synthase: crtB_2 (KS4_15380).
- Prephytoene diphosphate => 15-cis-Phytoene. Prephytoene diphosphate <=> Diphosphate + 15-cis-Phytoene (R04218, EC 2.5.1.32). Catalysed by 15-cis-phytoene synthase: crtB_2.
- Prephytoene diphosphate => 15-cis-Phytoene. Prephytoene diphosphate <=> all-trans-Phytoene + Diphosphate (R07270, EC 2.5.1.32). Catalysed by 15-cis-phytoene synthase: crtB_2.
